Organism: Allium sativum
Source: MapMan bin assignment (PLAZA 5.0)

Genes assigned to this bin (2):
- Asa5G00846
- Asa7G03302

MapMan bin: Vesicle trafficking > endocytic trafficking > ESCRT-mediated sorting > ESCRT-I complex > auxiliary VPS23-interacting component SH3P2
Identifier: 22.4.1.1.4
Parent bin: Vesicle trafficking > endocytic trafficking > ESCRT-mediated sorting > ESCRT-I complex
